DNA damage response > nucleotide excision repair (NER)
Oryza sativa Japonica Group, MapMan bin assignment (MapMan store resource 541)

Identifier: 14.6
Parent bin: DNA damage response
Child terms with annotated genes: DNA damage response > nucleotide excision repair (NER) > global genome nucleotide excision repair (GG-NER) (4); DNA damage response > nucleotide excision repair (NER) > transcription-coupled nucleotide excision repair (TC-NER) (7); DNA damage response > nucleotide excision repair (NER) > multi-functional TFIIh complex (12); DNA damage response > nucleotide excision repair (NER) > XPF-ERCC1 DNA repair endonuclease complex (2); DNA damage response > nucleotide excision repair (NER) > DNA repair endonuclease (XPG) (1)

DNA damage response > nucleotide excision repair (NER) > global genome nucleotide excision repair (GG-NER) (4):
- DBB1 (DNA damage-binding protein 1-like)
- LOC4325482 (DNA damage-binding protein 2-like)
- LOC4345619 (DNA repair protein RAD4)
- LOC4348517 (probable calcium-binding protein CML8)

DNA damage response > nucleotide excision repair (NER) > transcription-coupled nucleotide excision repair (TC-NER) (7):
- LOC4342469 (ubiquitin C-terminal hydrolase 12)
- LOC4352242 (ubiquitin C-terminal hydrolase 12)
- LOC4329118 (WD repeat-containing protein ATCSA-1)
- LOC4324616 (ubiquitin C-terminal hydrolase 13)
- CSB (DNA excision repair protein CSB-like)
- LOC9270404 (ubiquitin C-terminal hydrolase 12)
- LOC4329068 (UV-stimulated scaffold protein A homolog)

DNA damage response > nucleotide excision repair (NER) > multi-functional TFIIh complex (12):
LOC4325640 LOC4328152 LOC4334040 LOC4336358 LOC4337426 LOC4337788 LOC4338052 LOC4338689 LOC4340268 LOC4343686 LOC4345313 LOC4350497

DNA damage response > nucleotide excision repair (NER) > XPF-ERCC1 DNA repair endonuclease complex (2):
LOC4331279, LOC4349131

DNA damage response > nucleotide excision repair (NER) > DNA repair endonuclease (XPG) (1):
LOC4331991
